One subsystem of Path2Models BMID000000140574, a genome-scale metabolic model of Acidovorax sp. (strain JS42): 3 reactions and 1 gene.
The model assigns no subsystems; reactions are grouped by the KEGG pathway of their KEGG reaction, so a group may be only a fragment of its pathway. Arrows are two-way because the pipeline did not curate directions.

1. 17alpha-Hydroxypregnenolone:NAD+ 3-oxidoreductase, EC 1.1.1.145, 5.3.3.1
   H(+) + NADH(2-) + 17alpha-hydroxyprogesterone <-> 17alpha-hydroxypregnenolone + NAD(+)  (intracellular)
   Genes: Ajs_2963

2. 3beta-Hydroxyandrost-5-en-17-one:NAD+ 3-oxidoreductase/delta5-delta-4 isomerase, EC 1.1.1.145, 5.3.3.1
   H(+) + NADH(2-) + androstenedione <-> dehydroepiandrosterone + NAD(+)  (intracellular)
   Genes: Ajs_2963

3. Pregnenolone:NAD+ 3-oxidoreductase, EC 1.1.1.145, 1.1.1.51, 5.3.3.1
   H(+) + NADH(2-) + progesterone <-> pregnenolone + NAD(+)  (intracellular)
   Genes: Ajs_2963

Subsystem: Steroid hormone biosynthesis